Organism: Acaromyces ingoldii. Proteins placed by automatic annotation (unreviewed entries).

Other members. Genes: FA10DRAFT_236469 (A0A316YYG1)

Pathway: glycerol degradation via glycerol kinase pathway (polyol metabolism) in Acaromyces ingoldii.
